Organism: Neobittarella massiliensis (ex Bilen et al. 2018). Proteins placed by automatic annotation (unreviewed entries).

Sub-pathway: glycine from L-serine
Step 1 of 1: glycine hydroxymethyltransferase (EC 2.1.2.1). Genes: glyA (H8K20_02145, A0A8J6IDG2)
  (6R)-5,10-methylene-5,6,7,8-tetrahydrofolate + glycine + H2O = (6S)-5,6,7,8-tetrahydrofolate + L-serine [RHEA:15481]

Pathway: glycine biosynthesis (amino-acid biosynthesis) in Neobittarella massiliensis (ex Bilen et al. 2018).
